Organism: Aliidiomarina haloalkalitolerans. Proteins placed by automatic annotation (unreviewed entries).

Member: tRNA (guanine(46)-N(7))-methyltransferase (EC 2.1.1.33). Genes: trmB (CWE06_11000, A0A432VQB1)
  guanosine(46) in tRNA + S-adenosyl-L-methionine = N(7)-methylguanosine(46) in tRNA + S-adenosyl-L-homocysteine [RHEA:42708]

Pathway: N(7)-methylguanine-tRNA biosynthesis (trna modification) in Aliidiomarina haloalkalitolerans.
